One subsystem of EMBL GEMs Fervidicella metallireducens AeB, a genome-scale metabolic model of Fervidicella metallireducens AeB: 46 reactions and 38 genes.
The model file names no subsystems; reactions are grouped by the subsystem or pathway that their identifiers have in BiGG, VMH, KEGG or MetaCyc, so a group may be only a fragment of its pathway.

reaction | equation | compartment | EC | gene rule | PMID
Acetyl-CoA:acetoacetyl-CoA transferase | Acetoacetate + Acetyl-CoA => Acetoacetyl-CoA + Acetate | cytosol | 2.8.3.8 | WP_035378226.1 and WP_084478081.1 | -
N-Acetylneuraminate lyase | N-Acetylneuraminate => N-Acetyl-D-mannosamine + Pyruvate | cytosol | 4.1.3.3 | - | -
Alcohol dehydrogenase (butanol) | Nicotinamide adenine dinucleotide + Butanol <=> Butanal + H+ + Nicotinamide adenine dinucleotide - reduced | cytosol | 1.1.1, 1.1.1.- | WP_035380749.1 | -
L-fucose isomerase | D Arabinose <=> D-Ribulose | cytosol | 5.3.1.3 | WP_035377159.1 or WP_035377799.1 | -
L-arabinose isomerase | L-Arabinose <=> L-Ribulose | cytosol | 5.3.1.4 | - | -
L-ribulokinase (L-ribulose) | ATP + L-Ribulose => ADP + H+ + L-Ribulose 5-phosphate | cytosol | 2.7.1.16 | - | -
L-ribulose-phosphate 4-epimerase | L-Ribulose 5-phosphate <=> D-Xylulose 5-phosphate | cytosol | 5.1.3.4 | WP_051514881.1 | -
Arginine deiminase | L-Arginine + H2O => L-Citrulline + Ammonium | cytosol | 3.5.3.6 | WP_035377985.1 | -
Acetyl-CoA:butyrate-CoA transferase | Acetyl-CoA + Butyrate (n-C4:0) => Acetate + Butanoyl-CoA | cytosol | 2.8.3.8 | WP_035378226.1 and WP_084478081.1 | -
3,5-cyclic-nucleotide phosphodiesterase | H2O + Cyclic diguanosine monophosphate => H+ + 5-Phosphoguanylyl(3->5)guanosine | cytosol | - | WP_035378673.1 or WP_035379738.1 or WP_035380275.1 or WP_051515030.1 or WP_051515095.1 | -
Deoxyribokinase | ATP + Deoxyribose => 2-Deoxy-D-ribose 5-phosphate + ADP + H+ | cytosol | 2.7.1.15 | WP_035379568.1 | -
Deoxyribose-phosphate aldolase | 2-Deoxy-D-ribose 5-phosphate => Acetaldehyde + Glyceraldehyde 3-phosphate | cytosol | 4.1.2.4 | WP_035380948.1 | -
Tagatose-bisphosphate aldolase | D-Tagatose 1,6-biphosphate <=> Dihydroxyacetone phosphate + Glyceraldehyde 3-phosphate | cytosol | 4.1.2.40 | - | -
Alkaline phosphatase | Dihydroxyacetone phosphate + H2O => Dihydroxyacetone + Phosphate | cytosol | 3.1.3.2 | WP_051514904.1 | -
Glycerol-3-phosphate dehydrogenase (NADP) | Glycerol 3-phosphate + Nicotinamide adenine dinucleotide phosphate <=> Dihydroxyacetone phosphate + H+ + Nicotinamide adenine dinucleotide phosphate - reduced | cytosol | 1.1.1.94 | WP_035379742.1 | -
Phosphopentomutase 2 (deoxyribose) | 2-Deoxy-D-ribose 1-phosphate <=> 2-Deoxy-D-ribose 5-phosphate | cytosol | 5.4.2.7 | WP_035381441.1 | -
A-galactosidase (melibiose) | H2O + Melibiose => D-Galactose + D-Glucose | cytosol | 3.2.1.22 | WP_035380913.1 or WP_084478030.1 | -
Galactokinase | ATP + D-Galactose <=> ADP + Alpha-D-Galactose 1-phosphate + H+ | cytosol | 2.7.1.6 | WP_035378968.1 | -
UDPglucose--hexose-1-phosphate uridylyltransferase | Alpha-D-Galactose 1-phosphate + UDPglucose <=> D-Glucose 1-phosphate + UDPgalactose | cytosol | 2.7.7.12 | - | -
Phosphoglucomutase | D-Glucose 1-phosphate <=> D-Glucose 6-phosphate | cytosol | 5.4.2.5 | WP_035378571.1 | -
UDPglucose 4-epimerase | UDPglucose <=> UDPgalactose | cytosol | 5.1.3.2 | WP_035379042.1 or WP_035381064.1 or WP_035381141.1 | -
Galactitol-1-phosphate dehydrogenase | Galactitol 1-phosphate + Nicotinamide adenine dinucleotide <=> H+ + Nicotinamide adenine dinucleotide - reduced + D-Tagatose 6-phosphate | cytosol | 1.1.1.251, 1.1.1. | - | -
Phosphofructokinase | ATP + D-Tagatose 6-phosphate => ADP + H+ + D-Tagatose 1,6-biphosphate | cytosol | 2.7.1.56 | WP_035379385.1 | -
Acetyl-CoA:hexanoate-CoA transferase | Acetyl-CoA + Hexanoate (n-C6:0) => Acetate + Hexanoyl-CoA (n-C6:0CoA) | cytosol | 2.8.3.8 | WP_035378226.1 and WP_084478081.1 | -
Methylmalonyl-CoA mutase | Succinyl-CoA => (R)-Methylmalonyl-CoA | cytosol | 5.4.99.2 | WP_035380580.1 and WP_035380581.1 | -
Methylmalonyl-CoA epimerase | (R)-Methylmalonyl-CoA <=> (S)-Methylmalonyl-CoA | cytosol | 5.1.99.1 | WP_035380585.1 | -
2-Oxobutanoate formate lyase | 2-Oxobutanoate + Coenzyme A => Formate + Propanoyl-CoA | cytosol | 2.3.1.54 | WP_035379531.1 or (WP_035377817.1 and WP_035377819.1) or (WP_035377819.1 and WP_035379531.1) | -
Phosphate acetyltransferase | Phosphate + Propanoyl-CoA => Coenzyme A + Propanoyl phosphate | cytosol | 2.3.1.8 | - | -
Propionate kinase | ADP + Propanoyl phosphate <=> ATP + Propionate (n-C3:0) | cytosol | 2.7.2.15 | WP_035378090.1 | -
Acetate-CoA ligase (ADP-forming) | ATP + Coenzyme A + Propionate (n-C3:0) => ADP + Phosphate + Propanoyl-CoA | cytosol | 6.2.1.13 | - | -
Phenylacetate-CoA ligase | ATP + Coenzyme A + Phenylacetic acid => AMP + Phenylacetyl-CoA + Diphosphate | cytosol | 6.2.1.30 | - | -
Phosphomannomutase | D-Mannose 1-phosphate <=> D-Mannose 6-phosphate | cytosol | 5.4.2.8 | WP_035377930.1 or WP_035381143.1 | -
Mannose-6-phosphate isomerase | D-Mannose 6-phosphate <=> D-Fructose 6-phosphate | cytosol | 5.3.1.8 | WP_035377723.1 or WP_035379026.1 | -
D-fructose 6-phosphate phosphatase | D-Fructose 6-phosphate + H2O => D-Fructose + Phosphate | cytosol | - | WP_035378380.1 | -
Hexokinase (D-fructose:ATP) | ATP + D-Fructose => ADP + D-Fructose 6-phosphate + H+ | cytosol | 2.7.1.4 | WP_035379568.1 | -
Phosphopentomutase | Alpha-D-Ribose 1-phosphate <=> Alpha-D-Ribose 5-phosphate | cytosol | 5.4.2, 5.4.2.2, 5.4.2.7 | WP_035381441.1 | -
Ribose 5-phosphate phosphatase | H2O + Alpha-D-Ribose 5-phosphate => Phosphate + D-Ribose | cytosol | - | WP_035378380.1 | -
3-methyl-2-oxobutanoate dehydrogenase (ferredoxin) | 3-Methyl-2-oxobutanoate + Coenzyme A + Ferredoxin (oxidized form 4:2) <=> CO2 + H+ + Isobutyryl-CoA + Ferredoxin (reduced form 4:2) | cytosol | - | - | -
Amylomaltase (maltohexaose) | Maltose + Maltohexaose => D-Glucose + Maltoheptaose | cytosol | 2.4.1.25 | - | -
Maltodextrin glucosidase (maltoheptaose) | H2O + Maltoheptaose => D-Glucose + Maltohexaose | cytosol | 3.2.1.20 | WP_035380913.1 | -
Maltodextrin glucosidase (maltohexaose) | H2O + Maltohexaose => D-Glucose + Maltopentaose | cytosol | 3.2.1.20 | WP_035380913.1 | -
Maltodextrin glucosidase (maltopentaose) | H2O + Maltopentaose => D-Glucose + Maltotetraose | cytosol | 3.2.1.74 | WP_035380913.1 | -
Maltodextrin glucosidase (maltotetraose) | H2O + Maltotetraose => D-Glucose + Maltotriose | cytosol | - | WP_035380913.1 | -
Maltodextrin glucosidase (maltotriose) | H2O + Maltotriose => D-Glucose + Maltose | cytosol | 3.2.1.20 | WP_035380913.1 | -
Glycerol-3-phosphatase | Glycerol 3-phosphate + H2O => Glycerol + Phosphate | cytosol | 3.1.3.21 | WP_035378380.1 | -
Glycerol kinase | ATP + Glycerol => ADP + Glycerol 3-phosphate + H+ | cytosol | 2.7.1.30 | WP_035379157.1 | -

Subsystem: Alternate Carbon Metabolism